Phenylacetate degradation in Euzebya pacifica

Class: Aromatic compound metabolism. Proteins placed by automatic annotation (unreviewed entries).

Member: phenylacetate--CoA ligase (EC 6.2.1.30). Genes: DVS28_a0890 (A0A346XTP4)
  2-phenylacetate + ATP + CoA = phenylacetyl-CoA + AMP + diphosphate [RHEA:20956]
